Basal transcription factors - Tachyglossus aculeatus (Australian echidna)
KEGG pathway tacu03022
Organism: Tachyglossus aculeatus (Australian echidna) (Eukaryotes > Animals > Mammals > Monotremata)
Projected from a reference pathway through KEGG orthologs, so not all of it need apply to this organism.
Only part of this genome's gene assignments is listed here.
Class: Genetic Information Processing > Transcription

[Genes]
- CDK7 (119928345): (RefSeq) cyclin-dependent kinase 7 [K02202; EC 2.7.11.22, 2.7.11.23]
- TBPL2 (119937079): (RefSeq) TATA box-binding protein-like 2 [K03120]
- 119940808: LOW QUALITY PROTEIN: TATA-box-binding protein-like [K03120]
- TBPL1 (119945395): (RefSeq) TATA box-binding protein-like 1 [K03120]
- GTF2I (119939131): (RefSeq) general transcription factor II-I isoform X1 [K03121]
- GTF2A1 (119925162): (RefSeq) transcription initiation factor IIA subunit 1 isoform X1 [K03122]
- GTF2A2 (119928961): (RefSeq) transcription initiation factor IIA subunit 2 [K03123]
- GTF2B (119926801): (RefSeq) transcription initiation factor IIB [K03124]
- 119929594: transcription initiation factor TFIID subunit 1-like [K03125; EC 2.3.1.48, 2.7.11.1]
- TAF1 (119929669): (RefSeq) transcription initiation factor TFIID subunit 1 isoform X1 [K03125; EC 2.3.1.48, 2.7.11.1]
- TAF12 (119938219): (RefSeq) transcription initiation factor TFIID subunit 12 [K03126]
- TAF13 (119926995): (RefSeq) transcription initiation factor TFIID subunit 13 isoform X1 [K03127]
- TAF2 (119926664): (RefSeq) transcription initiation factor TFIID subunit 2 [K03128]
- TAF4 (119931387): (RefSeq) LOW QUALITY PROTEIN: transcription initiation factor TFIID subunit 4 [K03129]
- TAF4B (119945423): (RefSeq) transcription initiation factor TFIID subunit 4B [K03129]
- TAF5 (119938715): (RefSeq) transcription initiation factor TFIID subunit 5 [K03130]
- TAF5L (119940943): (RefSeq) TAF5-like RNA polymerase II p300/CBP-associated factor-associated factor 65 kDa subunit 5L [K03130]
- TAF6L (119943536): (RefSeq) TAF6-like RNA polymerase II p300/CBP-associated factor-associated factor 65 kDa subunit 6L [K03131]
- TAF6 (119946835): (RefSeq) transcription initiation factor TFIID subunit 6 [K03131]
- TAF7L (119929699): (RefSeq) transcription initiation factor TFIID subunit 7-like [K03132]
- 119929930: transcription initiation factor TFIID subunit 7-like [K03132]
- TAF11 (119930630): (RefSeq) transcription initiation factor TFIID subunit 11 [K03135]
- GTF2E1 (119938581): (RefSeq) LOW QUALITY PROTEIN: general transcription factor IIE subunit 1 [K03136]
- GTF2E2 (119939142): (RefSeq) transcription initiation factor IIE subunit beta [K03137]
- GTF2F1 (119919780): (RefSeq) general transcription factor IIF subunit 1 isoform X1 [K03138]
- GTF2F2 (119941420): (RefSeq) general transcription factor IIF subunit 2 [K03139; EC 5.6.2.-]
- GTF2H1 (119943774): (RefSeq) general transcription factor IIH subunit 1 [K03141]
- GTF2H2 (119944748): (RefSeq) general transcription factor IIH subunit 2 [K03142]
- GTF2H3 (119942847): (RefSeq) general transcription factor IIH subunit 3 isoform X1 [K03143]
- GTF2H4 (119947090): (RefSeq) general transcription factor IIH subunit 4 [K03144]
- CCNH (119944652): (RefSeq) cyclin-H [K06634]
- MNAT1 (119936725): (RefSeq) CDK-activating kinase assembly factor MAT1 [K10842]
- ERCC3 (119928811): (RefSeq) general transcription and DNA repair factor IIH helicase subunit XPB [K10843; EC 5.6.2.4]
- ERCC2 (119945876): (RefSeq) general transcription and DNA repair factor IIH helicase subunit XPD [K10844; EC 5.6.2.3]
- GTF2H5 (119944646): (RefSeq) general transcription factor IIH subunit 5 [K10845]
- TAF9B (119929827): (RefSeq) transcription initiation factor TFIID subunit 9B [K14535]
- TAF8 (119930688): (RefSeq) transcription initiation factor TFIID subunit 8 [K14649]
- TAF3 (119921009): (RefSeq) transcription initiation factor TFIID subunit 3 [K14650]
- TAF15 (119939212): (RefSeq) TATA-binding protein-associated factor 2N [K14651]
